Fatty acid biosynthesis - Roseobacter fucihabitans
KEGG pathway rfu00061
Organism: Roseobacter fucihabitans (Prokaryotes > Bacteria > Alphaproteobacteria > Roseobacter)
Derived from the reference map by orthology, which does not show that the pathway is active here.
Class: Metabolism > Lipid metabolism

## Fatty acid biosynthesis, elongation (module M00083, complete in this genome)
1. Acetyl-[acyl-carrier protein] + Malonyl-[acyl-carrier protein] => Acetoacetyl-[acp]. Acetyl-[acyl-carrier protein] + Malonyl-[acyl-carrier protein] <=> Acetoacetyl-[acp] + CO2 + Acyl-carrier protein (R04355, EC 2.3.1.179, 2.3.1.41). Catalysed by 3-oxoacyl-[acyl-carrier-protein] synthase I: fabB (ROLI_032090); 3-oxoacyl-[acyl-carrier-protein] synthase II: fabF_2 (ROLI_028740).
2. Acetoacetyl-[acp] <=> (3R)-3-Hydroxybutanoyl-[acyl-carrier protein]. (3R)-3-Hydroxybutanoyl-[acyl-carrier protein] + NADP+ <=> Acetoacetyl-[acp] + NADPH + H+ (R04533, EC 1.1.1.100). Catalysed by 3-oxoacyl-[acyl-carrier protein] reductase: fabG_2 (ROLI_012550), fabG_3 (ROLI_028770), tsaC1 (ROLI_040790).
3. (3R)-3-Hydroxybutanoyl-[acyl-carrier protein] <=> But-2-enoyl-[acyl-carrier protein]. (3R)-3-Hydroxybutanoyl-[acyl-carrier protein] <=> But-2-enoyl-[acyl-carrier protein] + H2O (R04428, EC 4.2.1.59). Catalysed by 3-hydroxyacyl-[acyl-carrier protein] dehydratase / trans-2-decenoyl-[acyl-carrier protein] isomerase: fabA (ROLI_032080); 3-hydroxyacyl-[acyl-carrier-protein] dehydratase: fabZ (ROLI_023350).
4. But-2-enoyl-[acyl-carrier protein] <=> Butyryl-[acp]. Butyryl-[acp] + NAD+ <=> But-2-enoyl-[acyl-carrier protein] + NADH + H+ (R04429, EC 1.3.1.9). Catalysed by enoyl-[acyl-carrier protein] reductase I: fabI_1 (ROLI_018610), fabI_2 (ROLI_032100). Alternatively: Butyryl-[acp] + NADP+ <=> But-2-enoyl-[acyl-carrier protein] + NADPH + H+ (R04430, EC 1.3.1.10). Catalysed by enoyl-[acyl-carrier protein] reductase I: fabI_1, fabI_2.
5. Butyryl-[acp] + Malonyl-[acyl-carrier protein] => 3-Oxohexanoyl-[acp]. Butyryl-[acp] + Malonyl-[acyl-carrier protein] <=> 3-Oxohexanoyl-[acp] + CO2 + Acyl-carrier protein (R04952, EC 2.3.1.179, 2.3.1.41). Catalysed by 3-oxoacyl-[acyl-carrier-protein] synthase I: fabB; 3-oxoacyl-[acyl-carrier-protein] synthase II: fabF_2.
6. 3-Oxohexanoyl-[acp] <=> (3R)-3-Hydroxyhexanoyl-[acyl-carrier protein]. (3R)-3-Hydroxyhexanoyl-[acyl-carrier protein] + NADP+ <=> 3-Oxohexanoyl-[acp] + NADPH + H+ (R04953, EC 1.1.1.100). Catalysed by 3-oxoacyl-[acyl-carrier protein] reductase: fabG_2, fabG_3, tsaC1.
7. (3R)-3-Hydroxyhexanoyl-[acyl-carrier protein] <=> trans-Hex-2-enoyl-[acp]. (3R)-3-Hydroxyhexanoyl-[acyl-carrier protein] <=> trans-Hex-2-enoyl-[acp] + H2O (R04954, EC 4.2.1.59). Catalysed by 3-hydroxyacyl-[acyl-carrier protein] dehydratase / trans-2-decenoyl-[acyl-carrier protein] isomerase: fabA; 3-hydroxyacyl-[acyl-carrier-protein] dehydratase: fabZ.
8. trans-Hex-2-enoyl-[acp] <=> Hexanoyl-[acp]. Hexanoyl-[acp] + NAD+ <=> trans-Hex-2-enoyl-[acp] + NADH + H+ (R04955, EC 1.3.1.9). Catalysed by enoyl-[acyl-carrier protein] reductase I: fabI_1, fabI_2. Alternatively: Hexanoyl-[acp] + NADP+ <=> trans-Hex-2-enoyl-[acp] + NADPH + H+ (R04956, EC 1.3.1.10). Catalysed by enoyl-[acyl-carrier protein] reductase I: fabI_1, fabI_2.
9. Hexanoyl-[acp] + Malonyl-[acyl-carrier protein] => 3-Oxooctanoyl-[acp]. Hexanoyl-[acp] + Malonyl-[acyl-carrier protein] <=> 3-Oxooctanoyl-[acp] + CO2 + Acyl-carrier protein (R04957, EC 2.3.1.179, 2.3.1.41). Catalysed by 3-oxoacyl-[acyl-carrier-protein] synthase I: fabB; 3-oxoacyl-[acyl-carrier-protein] synthase II: fabF_2.
10. 3-Oxooctanoyl-[acp] <=> (3R)-3-Hydroxyoctanoyl-[acyl-carrier protein]. (3R)-3-Hydroxyoctanoyl-[acyl-carrier protein] + NADP+ <=> 3-Oxooctanoyl-[acp] + NADPH + H+ (R04536, EC 1.1.1.100). Catalysed by 3-oxoacyl-[acyl-carrier protein] reductase: fabG_2, fabG_3, tsaC1.
11. (3R)-3-Hydroxyoctanoyl-[acyl-carrier protein] <=> trans-Oct-2-enoyl-[acp]. (3R)-3-Hydroxyoctanoyl-[acyl-carrier protein] <=> trans-Oct-2-enoyl-[acp] + H2O (R04537, EC 4.2.1.59). Catalysed by 3-hydroxyacyl-[acyl-carrier protein] dehydratase / trans-2-decenoyl-[acyl-carrier protein] isomerase: fabA; 3-hydroxyacyl-[acyl-carrier-protein] dehydratase: fabZ.
12. trans-Oct-2-enoyl-[acp] <=> Octanoyl-[acp]. Octanoyl-[acp] + NAD+ <=> trans-Oct-2-enoyl-[acp] + NADH + H+ (R04958, EC 1.3.1.9). Catalysed by enoyl-[acyl-carrier protein] reductase I: fabI_1, fabI_2. Alternatively: Octanoyl-[acp] + NADP+ <=> trans-Oct-2-enoyl-[acp] + NADPH + H+ (R04959, EC 1.3.1.10). Catalysed by enoyl-[acyl-carrier protein] reductase I: fabI_1, fabI_2.
13. Octanoyl-[acp] + Malonyl-[acyl-carrier protein] => 3-Oxodecanoyl-[acp]. Octanoyl-[acp] + Malonyl-[acyl-carrier protein] <=> 3-Oxodecanoyl-[acp] + CO2 + Acyl-carrier protein (R04960, EC 2.3.1.179, 2.3.1.41). Catalysed by 3-oxoacyl-[acyl-carrier-protein] synthase I: fabB; 3-oxoacyl-[acyl-carrier-protein] synthase II: fabF_2.
14. 3-Oxodecanoyl-[acp] <=> (3R)-3-Hydroxydecanoyl-[acyl-carrier protein]. (3R)-3-Hydroxydecanoyl-[acyl-carrier protein] + NADP+ <=> 3-Oxodecanoyl-[acp] + NADPH (R04534, EC 1.1.1.100). Catalysed by 3-oxoacyl-[acyl-carrier protein] reductase: fabG_2, fabG_3, tsaC1.
15. (3R)-3-Hydroxydecanoyl-[acyl-carrier protein] <=> trans-Dec-2-enoyl-[acp]. (3R)-3-Hydroxydecanoyl-[acyl-carrier protein] <=> trans-Dec-2-enoyl-[acp] + H2O (R04535, EC 4.2.1.59). Catalysed by 3-hydroxyacyl-[acyl-carrier protein] dehydratase / trans-2-decenoyl-[acyl-carrier protein] isomerase: fabA; 3-hydroxyacyl-[acyl-carrier-protein] dehydratase: fabZ.
16. trans-Dec-2-enoyl-[acp] <=> Decanoyl-[acp]. Decanoyl-[acp] + NAD+ <=> trans-Dec-2-enoyl-[acp] + NADH + H+ (R04961, EC 1.3.1.9). Catalysed by enoyl-[acyl-carrier protein] reductase I: fabI_1, fabI_2. Alternatively: Decanoyl-[acp] + NADP+ <=> trans-Dec-2-enoyl-[acp] + NADPH + H+ (R04962, EC 1.3.1.10). Catalysed by enoyl-[acyl-carrier protein] reductase I: fabI_1, fabI_2.
17. Decanoyl-[acp] + Malonyl-[acyl-carrier protein] => 3-Oxododecanoyl-[acp]. Decanoyl-[acp] + Malonyl-[acyl-carrier protein] <=> 3-Oxododecanoyl-[acp] + CO2 + Acyl-carrier protein (R04963, EC 2.3.1.179, 2.3.1.41). Catalysed by 3-oxoacyl-[acyl-carrier-protein] synthase I: fabB; 3-oxoacyl-[acyl-carrier-protein] synthase II: fabF_2.
18. 3-Oxododecanoyl-[acp] <=> (3R)-3-Hydroxydodecanoyl-[acyl-carrier protein]. (3R)-3-Hydroxydodecanoyl-[acyl-carrier protein] + NADP+ <=> 3-Oxododecanoyl-[acp] + NADPH + H+ (R04964, EC 1.1.1.100). Catalysed by 3-oxoacyl-[acyl-carrier protein] reductase: fabG_2, fabG_3, tsaC1.
19. (3R)-3-Hydroxydodecanoyl-[acyl-carrier protein] <=> trans-Dodec-2-enoyl-[acp]. (3R)-3-Hydroxydodecanoyl-[acyl-carrier protein] <=> trans-Dodec-2-enoyl-[acp] + H2O (R04965, EC 4.2.1.59). Catalysed by 3-hydroxyacyl-[acyl-carrier protein] dehydratase / trans-2-decenoyl-[acyl-carrier protein] isomerase: fabA; 3-hydroxyacyl-[acyl-carrier-protein] dehydratase: fabZ.
20. trans-Dodec-2-enoyl-[acp] <=> Dodecanoyl-[acyl-carrier protein]. Dodecanoyl-[acyl-carrier protein] + NAD+ <=> trans-Dodec-2-enoyl-[acp] + NADH + H+ (R04724, EC 1.3.1.9). Catalysed by enoyl-[acyl-carrier protein] reductase I: fabI_1, fabI_2. Alternatively: Dodecanoyl-[acyl-carrier protein] + NADP+ <=> trans-Dodec-2-enoyl-[acp] + NADPH + H+ (R04725, EC 1.3.1.10). Catalysed by enoyl-[acyl-carrier protein] reductase I: fabI_1, fabI_2.
21. Dodecanoyl-[acyl-carrier protein] + Malonyl-[acyl-carrier protein] => 3-Oxotetradecanoyl-[acp]. Dodecanoyl-[acyl-carrier protein] + Malonyl-[acyl-carrier protein] <=> 3-Oxotetradecanoyl-[acp] + CO2 + Acyl-carrier protein (R04726, EC 2.3.1.179, 2.3.1.41). Catalysed by 3-oxoacyl-[acyl-carrier-protein] synthase I: fabB; 3-oxoacyl-[acyl-carrier-protein] synthase II: fabF_2.
22. 3-Oxotetradecanoyl-[acp] <=> (3R)-3-Hydroxytetradecanoyl-[acyl-carrier protein]. (3R)-3-Hydroxytetradecanoyl-[acyl-carrier protein] + NADP+ <=> 3-Oxotetradecanoyl-[acp] + NADPH + H+ (R04566, EC 1.1.1.100). Catalysed by 3-oxoacyl-[acyl-carrier protein] reductase: fabG_2, fabG_3, tsaC1.
23. (3R)-3-Hydroxytetradecanoyl-[acyl-carrier protein] <=> trans-Tetradec-2-enoyl-[acp]. (3R)-3-Hydroxytetradecanoyl-[acyl-carrier protein] <=> trans-Tetradec-2-enoyl-[acp] + H2O (R04568, EC 4.2.1.59). Catalysed by 3-hydroxyacyl-[acyl-carrier protein] dehydratase / trans-2-decenoyl-[acyl-carrier protein] isomerase: fabA; 3-hydroxyacyl-[acyl-carrier-protein] dehydratase: fabZ.
24. trans-Tetradec-2-enoyl-[acp] <=> Tetradecanoyl-[acp]. Tetradecanoyl-[acp] + NAD+ <=> trans-Tetradec-2-enoyl-[acp] + NADH + H+ (R04966, EC 1.3.1.9). Catalysed by enoyl-[acyl-carrier protein] reductase I: fabI_1, fabI_2. Alternatively: Tetradecanoyl-[acp] + NADP+ <=> trans-Tetradec-2-enoyl-[acp] + NADPH + H+ (R04967, EC 1.3.1.10). Catalysed by enoyl-[acyl-carrier protein] reductase I: fabI_1, fabI_2.
25. Tetradecanoyl-[acp] + Malonyl-[acyl-carrier protein] => 3-Oxohexadecanoyl-[acp]. Tetradecanoyl-[acp] + Malonyl-[acyl-carrier protein] <=> 3-Oxohexadecanoyl-[acp] + CO2 + Acyl-carrier protein (R04968, EC 2.3.1.179, 2.3.1.41). Catalysed by 3-oxoacyl-[acyl-carrier-protein] synthase I: fabB; 3-oxoacyl-[acyl-carrier-protein] synthase II: fabF_2.
26. 3-Oxohexadecanoyl-[acp] <=> (3R)-3-Hydroxypalmitoyl-[acyl-carrier protein]. (3R)-3-Hydroxypalmitoyl-[acyl-carrier protein] + NADP+ <=> 3-Oxohexadecanoyl-[acp] + NADPH + H+ (R04543, EC 1.1.1.100). Catalysed by 3-oxoacyl-[acyl-carrier protein] reductase: fabG_2, fabG_3, tsaC1.
27. (3R)-3-Hydroxypalmitoyl-[acyl-carrier protein] <=> trans-Hexadec-2-enoyl-[acp]. (3R)-3-Hydroxypalmitoyl-[acyl-carrier protein] <=> trans-Hexadec-2-enoyl-[acp] + H2O (R04544, EC 4.2.1.59). Catalysed by 3-hydroxyacyl-[acyl-carrier protein] dehydratase / trans-2-decenoyl-[acyl-carrier protein] isomerase: fabA; 3-hydroxyacyl-[acyl-carrier-protein] dehydratase: fabZ.
28. trans-Hexadec-2-enoyl-[acp] <=> Hexadecanoyl-[acp]. Hexadecanoyl-[acp] + NAD+ <=> trans-Hexadec-2-enoyl-[acp] + NADH + H+ (R04969, EC 1.3.1.9). Catalysed by enoyl-[acyl-carrier protein] reductase I: fabI_1, fabI_2. Alternatively: Hexadecanoyl-[acp] + NADP+ <=> trans-Hexadec-2-enoyl-[acp] + NADPH + H+ (R04970, EC 1.3.1.10). Catalysed by enoyl-[acyl-carrier protein] reductase I: fabI_1, fabI_2.

## Fatty acid biosynthesis, initiation (module M00082, partly present)
1. Acetyl-CoA <=> Malonyl-CoA. ATP + Acetyl-CoA + HCO3- <=> ADP + Orthophosphate + Malonyl-CoA (R00742, EC 6.4.1.2). Catalysed by acetyl-CoA carboxylase, biotin carboxylase subunit: accC (ROLI_017710); acetyl-CoA carboxylase carboxyl transferase subunit beta: accD (ROLI_039890); acetyl-CoA carboxylase biotin carboxyl carrier protein: accB (ROLI_017720).
2. Malonyl-CoA => Malonyl-[acyl-carrier protein]. Malonyl-CoA + Acyl-carrier protein <=> CoA + Malonyl-[acyl-carrier protein] (R01626, EC 2.3.1.39). Catalysed by [acyl-carrier-protein] S-malonyltransferase: fabD (ROLI_028780).
3. From the substrate of step 1: Acetyl-CoA => Acetyl-[acyl-carrier protein]. Reaction R01624. No gene is listed for this step.
4. Acetyl-[acyl-carrier protein] + Malonyl-[acyl-carrier protein] => Acetoacetyl-[acp]. Reaction R04355 (fabB, fabF_2), as in step 1 of module M00083.
Alternative to steps 3-4: Acetyl-CoA + Malonyl-[acyl-carrier protein] => Acetoacetyl-[acp]. Acetyl-CoA + Malonyl-[acyl-carrier protein] <=> Acetoacetyl-[acp] + CoA + CO2 (R10707, EC 2.3.1.180). Catalysed by 3-oxoacyl-[acyl-carrier-protein] synthase III: fabH (ROLI_019080).

## Further reactions
Hexadecanoic acid => Palmitoyl-CoA. ATP + Hexadecanoic acid + CoA <=> AMP + Palmitoyl-CoA + Diphosphate (R01280, EC 6.2.1.3). Catalysed by long-chain-fatty-acid---CoA ligase: ROLI_000720.
Acyl-[acyl-carrier protein] + Malonyl-[acyl-carrier protein] => 3-Oxoacyl-[acyl-carrier protein]. Acyl-[acyl-carrier protein] + Malonyl-[acyl-carrier protein] <=> 3-Oxoacyl-[acyl-carrier protein] + CO2 + Acyl-carrier protein (R02768, EC 2.3.1.179, 2.3.1.41). Catalysed by 3-oxoacyl-[acyl-carrier-protein] synthase I: fabB; 3-oxoacyl-[acyl-carrier-protein] synthase II: fabF_2.
3-Oxoacyl-[acyl-carrier protein] <=> (3R)-3-Hydroxyacyl-[acyl-carrier protein]. (3R)-3-Hydroxyacyl-[acyl-carrier protein] + NADP+ <=> 3-Oxoacyl-[acyl-carrier protein] + NADPH + H+ (R02767, EC 1.1.1.100). Catalysed by 3-oxoacyl-[acyl-carrier protein] reductase: fabG_2, fabG_3, tsaC1.
(3R)-3-Hydroxyacyl-[acyl-carrier protein] <=> trans-2,3-Dehydroacyl-[acyl-carrier protein]. (3R)-3-Hydroxyacyl-[acyl-carrier protein] <=> trans-2,3-Dehydroacyl-[acyl-carrier protein] + H2O (R10208, EC 4.2.1.59). Catalysed by 3-hydroxyacyl-[acyl-carrier protein] dehydratase / trans-2-decenoyl-[acyl-carrier protein] isomerase: fabA; 3-hydroxyacyl-[acyl-carrier-protein] dehydratase: fabZ.
trans-2,3-Dehydroacyl-[acyl-carrier protein] <=> Acyl-[acyl-carrier protein]. Acyl-[acyl-carrier protein] + NAD+ <=> trans-2,3-Dehydroacyl-[acyl-carrier protein] + NADH + H+ (R01403, EC 1.3.1.9). Catalysed by enoyl-[acyl-carrier protein] reductase I: fabI_1, fabI_2.
trans-2,3-Dehydroacyl-[acyl-carrier protein] <=> Acyl-[acyl-carrier protein]. Acyl-[acyl-carrier protein] + NADP+ <=> trans-2,3-Dehydroacyl-[acyl-carrier protein] + NADPH + H+ (R01404, EC 1.3.1.10). Catalysed by enoyl-[acyl-carrier protein] reductase I: fabI_1, fabI_2.
Hexadecanoyl-[acp] + Malonyl-[acyl-carrier protein] => 3-Oxostearoyl-[acp]. Hexadecanoyl-[acp] + Malonyl-[acyl-carrier protein] <=> 3-Oxostearoyl-[acp] + Acyl-carrier protein + CO2 (R07762, EC 2.3.1.179, 2.3.1.41). Catalysed by 3-oxoacyl-[acyl-carrier-protein] synthase I: fabB; 3-oxoacyl-[acyl-carrier-protein] synthase II: fabF_2.
3-Oxostearoyl-[acp] <=> (3R)-3-Hydroxyoctadecanoyl-[acyl-carrier protein]. 3-Oxostearoyl-[acp] + NADPH + H+ <=> (3R)-3-Hydroxyoctadecanoyl-[acyl-carrier protein] + NADP+ (R07763, EC 1.1.1.100). Catalysed by 3-oxoacyl-[acyl-carrier protein] reductase: fabG_2, fabG_3, tsaC1.
(3R)-3-Hydroxyoctadecanoyl-[acyl-carrier protein] <=> (2E)-Octadecenoyl-[acp]. (3R)-3-Hydroxyoctadecanoyl-[acyl-carrier protein] <=> (2E)-Octadecenoyl-[acp] + H2O (R07764, EC 2.3.1.-, 4.2.1.-). Catalysed by 3-hydroxyacyl-[acyl-carrier-protein] dehydratase: fabZ.
(2E)-Octadecenoyl-[acp] <=> Octadecanoyl-[acyl-carrier protein]. (2E)-Octadecenoyl-[acp] + NADH + H+ <=> Octadecanoyl-[acyl-carrier protein] + NAD+ (R07765, EC 1.3.1.9). Catalysed by enoyl-[acyl-carrier protein] reductase I: fabI_1, fabI_2.
trans-Dec-2-enoyl-[acp] <=> cis-Dec-3-enoyl-[acp] (R07639, EC 5.3.3.14). Catalysed by 3-hydroxyacyl-[acyl-carrier protein] dehydratase / trans-2-decenoyl-[acyl-carrier protein] isomerase: fabA.
Long-chain fatty acid => Long-chain acyl-CoA. ATP + Long-chain fatty acid + CoA <=> AMP + Diphosphate + Long-chain acyl-CoA (R00390, EC 6.2.1.3). Catalysed by long-chain-fatty-acid---CoA ligase: ROLI_000720.

## Other genes on the map
accA (ROLI_002980): (GenBank) Acetyl-coenzyme
acpP_1 (ROLI_020490): (GenBank) Acyl carrier protein [K02078]
acpP_2 (ROLI_028760): (GenBank) Acyl carrier protein [K02078]

## Modules complete in this genome
beta-Oxidation, acyl-CoA synthesis (M00086)
Fatty acid biosynthesis, elongation (M00083)
